Glycine biosynthesis in Candidatus Afipia apatlaquensis

Class: Amino-acid biosynthesis. Proteins placed by automatic annotation (unreviewed entries).

Sub-pathway: glycine from L-serine
Step 1 of 1: glycine hydroxymethyltransferase (EC 2.1.2.1). Genes: glyA (G4V63_07380, A0A7C9VE98)
  (6R)-5,10-methylene-5,6,7,8-tetrahydrofolate + glycine + H2O = (6S)-5,6,7,8-tetrahydrofolate + L-serine [RHEA:15481]
